AGORA2 Lachnospiraceae nov ERR1022277: Cholesterol metabolism
Organism: Lachnospiraceae nov ERR1022277
4 reactions and 3 genes.
Reactions are grouped by the subsystem they have in other AGORA2 strains.

1. Dimethylallyltranstransferase, EC 2.5.1.1
   Dimethylallyl diphosphate + Isopentenyl diphosphate => Geranyl diphosphate + Diphosphate  (cytoplasm)
   Genes: unknown gene and ERR1022277.contigs.RAST.CDS.541 and unknown genes

2. Geranyltranstransferase, EC 2.5.1.10
   Geranyl diphosphate + Isopentenyl diphosphate => Farnesyl diphosphate + Diphosphate  (cytoplasm)
   Genes: ERR1022277.contigs.RAST.CDS.541 and unknown genes

3. Farnesyltranstransferase, EC 2.5.1.29
   Farnesyl diphosphate + Isopentenyl diphosphate => 2-trans,6-trans,10-trans-geranylgeranyl diphosphate(3-) + Diphosphate  (cytoplasm)
   Genes: ERR1022277.contigs.RAST.CDS.2529

4. Farnesyltranstransferase (Trans, Trans, Cis-Geranylgeranyl Diphosphate-Generating), EC 2.5.1.-
   Farnesyl diphosphate + Isopentenyl diphosphate => Diphosphate + trans,trans,cis-Geranylgeranyl diphosphate  (cytoplasm)
   Genes: ERR1022277.contigs.RAST.CDS.2629